Organism: Corynebacterium anserum. Proteins placed by automatic annotation (unreviewed entries).

Sub-pathway: (R)-pantoate from 3-methyl-2-oxobutanoate
Step 1 of 2: 3-methyl-2-oxobutanoate hydroxymethyltransferase (EC 2.1.2.11). Genes: panB (GP473_03125, A0A7G7YMS8)
  (6R)-5,10-methylene-5,6,7,8-tetrahydrofolate + 3-methyl-2-oxobutanoate + H2O = 2-dehydropantoate + (6S)-5,6,7,8-tetrahydrofolate [RHEA:11824]
Step 2 of 2: 2-dehydropantoate 2-reductase (EC 1.1.1.169). Genes: GP473_03180 (A0A7G7YMT8)
  (R)-pantoate + NADP(+) = 2-dehydropantoate + NADPH + H(+) [RHEA:16233]

Sub-pathway: beta-alanine from L-aspartate
Step 1 of 1: aspartate 1-decarboxylase (EC 4.1.1.11). Genes: panD (GP473_01440, A0A7G7YM16)
  L-aspartate + H(+) = beta-alanine + CO2 [RHEA:19497]

Sub-pathway: (R)-pantothenate from (R)-pantoate and beta-alanine
Step 1 of 1: pantoate--beta-alanine ligase (AMP-forming) (EC 6.3.2.1). Genes: panC (GP473_01410, A0A7G7YM12)
  (R)-pantoate + beta-alanine + ATP = (R)-pantothenate + AMP + diphosphate + H(+) [RHEA:10912]

Pathway: (R)-pantothenate biosynthesis (cofactor biosynthesis) in Corynebacterium anserum.
